Organism: Beta vulgaris subsp. vulgaris
Source: MapMan bin assignment (MapMan store resource 534)

Genes assigned to this bin (1):
- bv3_059980_oqpq

MapMan bin: Redox homeostasis > thiol-based redox regulation > thioredoxin activities > plastidial thioredoxin (WCRKC)
Identifier: 10.4.3.9
Parent bin: Redox homeostasis > thiol-based redox regulation > thioredoxin activities
